(R,R)-butane-2,3-diol biosynthesis in Agromyces luteolus

Class: Polyol metabolism. Proteins placed by automatic annotation (unreviewed entries).

Sub-pathway: (R,R)-butane-2,3-diol from pyruvate
Step 2 of 3: acetolactate decarboxylase (EC 4.1.1.5). Genes: budA (GLX25_13125, A0A7C9LHX4)
  (2S)-2-acetolactate + H(+) = (R)-acetoin + CO2 [RHEA:21580]
